Molybdopterin biosynthesis in Sphingobacterium corticibacterium

Class: Cofactor biosynthesis. Proteins placed by automatic annotation (unreviewed entries).

Member: molybdopterin molybdotransferase (EC 2.10.1.1). Genes: EWE74_13165 (A0A4Q6XRI7)
  adenylyl-molybdopterin + molybdate = Mo-molybdopterin + AMP + H(+) [RHEA:35047]
Other members. Genes: EWE74_13160 (A0A4Q6XJS1)
